ZNF800: predicted functional interactions
Reactome functional interaction network. Organism: Homo sapiens.

- ZNF800 has a predicted functional interaction (classifier score) with CNBP (0.91), HBP1 (0.91), ZFP1 (0.89), ZFP14 (0.89), ZFP28 (0.89), ZFP30 (0.89), ZFP82 (0.89), ZFP92 (0.89), ZIK1 (0.89), ZIM3 (0.91), ZNF12 (0.89), ZNF132 (0.89), ZNF135 (0.89), ZNF140 (0.89), ZNF154 (0.89), ZNF155 (0.89), ZNF157 (0.89), ZNF160 (0.89), ZNF169 (0.89), ZNF17 (0.89), ZNF181 (0.89), ZNF182 (0.89), ZNF184 (0.89), ZNF189 (0.89), ZNF2 (0.94), ZNF213 (0.89), ZNF214 (0.89), ZNF222 (0.89), ZNF223 (0.89), ZNF23 (0.89), ZNF230 (0.89), ZNF233 (0.89), ZNF234 (0.89), ZNF235 (0.89), ZNF250 (0.89), ZNF251 (0.89), ZNF264 (0.89), ZNF273 (0.89), ZNF28 (0.89), ZNF283 (0.89), ZNF285 (0.89), ZNF286A (0.89), ZNF30 (0.89), ZNF300 (0.88), ZNF304 (0.88), ZNF311 (0.89), ZNF324 (0.89), ZNF324B (0.89), ZNF333 (0.89), ZNF334 (0.89), ZNF337 (0.89), ZNF33A (0.89), ZNF347 (0.89), ZNF354A (0.89), ZNF354B (0.89), ZNF354C (0.90), ZNF37A (0.89), ZNF382 (0.89), ZNF383 (0.89), ZNF416 (0.89), ZNF417 (0.89), ZNF418 (0.89), ZNF419 (0.89), ZNF426 (0.91), ZNF432 (0.89), ZNF440 (0.89), ZNF441 (0.89), ZNF45 (0.89), ZNF454 (0.89), ZNF460 (0.89), ZNF461 (0.89), ZNF467 (0.89), ZNF468 (0.89), ZNF470 (0.89), ZNF471 (0.89), ZNF480 (0.89), ZNF483 (0.89), ZNF486 (0.89), ZNF490 (0.88), ZNF510 (0.89), ZNF514 (0.89), ZNF527 (0.89), ZNF528 (0.89), ZNF530 (0.89), ZNF534 (0.91), ZNF543 (0.89), ZNF546 (0.89), ZNF547 (0.89), ZNF548 (0.91), ZNF549 (0.89), ZNF551 (0.89), ZNF552 (0.89), ZNF554 (0.89), ZNF559 (0.89), ZNF561 (0.89), ZNF564 (0.89), ZNF565 (0.89), ZNF570 (0.89), ZNF571 (0.89), ZNF573 (0.89), ZNF577 (0.89), ZNF578 (0.89), ZNF583 (0.89), ZNF584 (0.91), ZNF586 (0.89), ZNF587 (0.89), ZNF605 (0.89), ZNF610 (0.89), ZNF611 (0.91), ZNF615 (0.89), ZNF616 (0.89), ZNF630 (0.89), ZNF658 (0.89), ZNF664 (0.89), ZNF665 (0.89), ZNF670 (0.91), ZNF677 (0.89), ZNF684 (0.89), ZNF689 (0.89), ZNF7 (0.89), ZNF701 (0.89), ZNF729 (0.89), ZNF761 (0.89), ZNF765 (0.92), ZNF766 (0.89), ZNF772 (0.89), ZNF773 (0.91), ZNF776 (0.88), ZNF777 (0.89), ZNF780A (0.89), ZNF789 (0.89), ZNF79 (0.89), ZNF790 (0.89), ZNF792 (0.89), ZNF793 (0.89), ZNF8 (0.89), ZNF805 (0.89), ZNF81 (0.88), ZNF813 (0.89), ZNF816 (0.89), ZNF84 (0.89), ZNF860 (0.89), ZNF879 (0.89).